Phosphatidylglycerol biosynthesis in Glaucomycena venus

Class: Phospholipid metabolism. Proteins placed by automatic annotation (unreviewed entries).

Sub-pathway: phosphatidylglycerol from CDP-diacylglycerol
Step 1 of 2: CDP-diacylglycerol--glycerol-3-phosphate 1-phosphatidyltransferase (EC 2.7.8.5). Genes: MVEN_02137000 (A0A8H6XA49)
  a CDP-1,2-diacyl-sn-glycerol + sn-glycerol 3-phosphate = a 1,2-diacyl-sn-glycero-3-phospho-(1'-sn-glycero-3'-phosphate) + CMP + H(+) [RHEA:12593]
